Organism: Arcicella aurantiaca. Proteins placed by automatic annotation (unreviewed entries).

Sub-pathway: GMP from XMP (L-Gln route)
Step 1 of 1: GMP synthase (glutamine-hydrolyzing) (EC 6.3.5.2). Genes: guaA (LV89_02236, A0A316EDL5)
  XMP + L-glutamine + ATP + H2O = GMP + L-glutamate + AMP + diphosphate + 2 H(+) [RHEA:11680]

Pathway: GMP biosynthesis (purine metabolism) in Arcicella aurantiaca.
